4 hydroxyphenylacetate catabolism in Desulfuromonas acetoxidans DSM 684
Subsystem of EMBL GEMs Desulfuromonas acetoxidans DSM 684, a genome-scale metabolic model of Desulfuromonas acetoxidans DSM 684. It holds 6 reactions and 1 gene.
The model file names no subsystems; reactions are grouped by the subsystem or pathway that their identifiers have in BiGG, VMH, KEGG or MetaCyc, so a group may be only a fragment of its pathway.

1. 4 hydroxyphenylacetate 3 monooxygenase FADH2, EC 1.14.14.9
   FADH2 + O2 + 4-Hydroxyphenylacetate → FAD + H2O + 3-4-Dihydroxyphenylacetate  (cytosol)

2. 3 4 dihydroxyphenylacetate 2 3 dioxygenase, EC 1.13.11.15
   O2 + 3-4-Dihydroxyphenylacetate → H+ + 2-Hydroxy-5-carboxymethylmuconate-Semialdehyde  (cytosol)

3. 5 carboxymethyl 2 hydroxymuconate delta isomerase, EC 5.3.3.10
   5-Carboxymethyl-2-hydroxymuconate → 5-Carboxy-2-oxohept-3-enedioate  (cytosol)

4. 5 carboxy 2 oxohept 3 enedioate decarboxylation
   H+ + 5-Carboxy-2-oxohept-3-enedioate → CO2 + 2-Hydroxyhepta-2-4-dienedioate  (cytosol)
   Genes: WP_006000071.1

5. 2hh24dd hydratase
   H2O + 2-Hydroxyhepta-2-4-dienedioate → 4-Hydroxy-2-ketopimelate  (cytosol)

6. 4h2kpi Lyase, EC 4.1.2.52
   4-Hydroxy-2-ketopimelate → Pyruvate + Succinic semialdehyde  (cytosol)